Organism: Brassica oleracea
Source: MapMan bin assignment (PLAZA 5.0)

Genes assigned to this bin (2):
- BolC8t47751H
- BolC4t25883H

MapMan bin: Photosynthesis > photophosphorylation > photosystem I > PS-I complex > component PsaL
Identifier: 1.1.4.2.12
Parent bin: Photosynthesis > photophosphorylation > photosystem I > PS-I complex
